Organism: Actinomadura graeca 32-07, genome GCF_019175365.1 (Actinomycetota); 1 of 2 orthologous groups of one pathway present.

- AsnB, Asparagine synthetase B (glutamine-hydrolyzing) (COG0367; EC 6.3.5.4): AGRA3207_RS35530 (WP_231331653.1, 554 aa)
  L-aspartate + L-glutamine + ATP + H2O = L-asparagine + L-glutamate + AMP + diphosphate + H(+)
Not found in this genome: AsnA (COG2502)

Pathway or system: Asparagine biosynthesis.
